A KEGG organism pathway
Organism: Myroides albus (Prokaryotes > Bacteria > Bacteroidota > Myroides)
Projected from a reference pathway through KEGG orthologs, so not all of it need apply to this organism.

[Reactions]
- D-Glucose 1-phosphate => dTDP-glucose. dTTP + D-Glucose 1-phosphate <=> Diphosphate + dTDP-glucose (R02328, EC 2.7.7.24). Catalysed by glucose-1-phosphate thymidylyltransferase: NWE55_07705, rfbA (NWE55_13200).
- dTDP-glucose => dTDP-4-oxo-6-deoxy-D-glucose. dTDP-glucose <=> dTDP-4-oxo-6-deoxy-D-glucose + H2O (R06513, EC 4.2.1.46). Catalysed by dTDP-glucose 4,6-dehydratase: NWE55_07135, rfbB (NWE55_13195).

The pathway described above: Acarbose and validamycin biosynthesis - Myroides albus
KEGG pathway mals00525
Class: Metabolism > Biosynthesis of other secondary metabolites
